Betaine biosynthesis via choline pathway in Pseudomonas anguilliseptica

Class: Amine and polyamine biosynthesis. Proteins placed by automatic annotation (unreviewed entries).

Sub-pathway: betaine from betaine aldehyde
Step 1 of 1: betaine-aldehyde dehydrogenase (EC 1.2.1.8); choline dehydrogenase (EC 1.1.99.1). Genes: betA (SAMN05421553_1811, A0A1H4X213)
  betaine aldehyde + NAD(+) + H2O = glycine betaine + NADH + 2 H(+) [RHEA:15305]
  choline + A = betaine aldehyde + AH2 [RHEA:17433]
Step 1 of 1: betaine-aldehyde dehydrogenase (EC 1.2.1.8). Genes: betB (SAMN05421553_1810, A0A1H4X1K3)
  betaine aldehyde + NAD(+) + H2O = glycine betaine + NADH + 2 H(+) [RHEA:15305]
  betaine aldehyde + NADP(+) + H2O = glycine betaine + NADPH + 2 H(+) [RHEA:30067]

Not placed at a step:
Other members. Genes: betI (SAMN05421553_1809, A0A1H4X1F4)
